Pathway: Fatty acid degradation - Cronobacter sakazakii ES15
KEGG pathway csk00071
Organism: Cronobacter sakazakii ES15 (Prokaryotes > Bacteria > Enterobacteria > Cronobacter)
Projected from a reference pathway through KEGG orthologs, so not all of it need apply to this organism.
Class: Metabolism > Lipid metabolism

## beta-Oxidation (module M00087, complete in this genome)
(1) Palmitoyl-CoA => trans-Hexadec-2-enoyl-CoA. Palmitoyl-CoA + FAD <=> trans-Hexadec-2-enoyl-CoA + FADH2 (R01279, EC 1.3.99.-). Catalysed by acyl-CoA dehydrogenase: fadE (ES15_3117).
(2) trans-Hexadec-2-enoyl-CoA <=> (S)-3-Hydroxyhexadecanoyl-CoA. (S)-3-Hydroxyhexadecanoyl-CoA <=> trans-Hexadec-2-enoyl-CoA + H2O (R04738, EC 4.2.1.17). Catalysed by 3-hydroxyacyl-CoA dehydrogenase / enoyl-CoA hydratase / 3-hydroxybutyryl-CoA epimerase: fadJ (ES15_1139); 3-hydroxyacyl-CoA dehydrogenase / enoyl-CoA hydratase / 3-hydroxybutyryl-CoA epimerase / enoyl-CoA isomerase: fadB (ES15_3645).
(3) (S)-3-Hydroxyhexadecanoyl-CoA <=> 3-Oxopalmitoyl-CoA. (S)-3-Hydroxyhexadecanoyl-CoA + NAD+ <=> 3-Oxopalmitoyl-CoA + NADH + H+ (R04737, EC 1.1.1.35). Catalysed by 3-hydroxyacyl-CoA dehydrogenase / enoyl-CoA hydratase / 3-hydroxybutyryl-CoA epimerase: fadJ; 3-hydroxyacyl-CoA dehydrogenase / enoyl-CoA hydratase / 3-hydroxybutyryl-CoA epimerase / enoyl-CoA isomerase: fadB.
(4) 3-Oxopalmitoyl-CoA <=> Tetradecanoyl-CoA + Acetyl-CoA. Tetradecanoyl-CoA + Acetyl-CoA <=> CoA + 3-Oxopalmitoyl-CoA (R03991, EC 2.3.1.16). Catalysed by acetyl-CoA acyltransferase: fadA1 (ES15_1138), fadA2 (ES15_3646).
(5) Tetradecanoyl-CoA => trans-Tetradec-2-enoyl-CoA. Tetradecanoyl-CoA + FAD <=> trans-Tetradec-2-enoyl-CoA + FADH2 (R03990, EC 1.3.99.-). Catalysed by acyl-CoA dehydrogenase: fadE.
(6) trans-Tetradec-2-enoyl-CoA <=> (S)-3-Hydroxytetradecanoyl-CoA. (S)-3-Hydroxytetradecanoyl-CoA <=> trans-Tetradec-2-enoyl-CoA + H2O (R04740, EC 4.2.1.17). Catalysed by 3-hydroxyacyl-CoA dehydrogenase / enoyl-CoA hydratase / 3-hydroxybutyryl-CoA epimerase: fadJ; 3-hydroxyacyl-CoA dehydrogenase / enoyl-CoA hydratase / 3-hydroxybutyryl-CoA epimerase / enoyl-CoA isomerase: fadB.
(7) (S)-3-Hydroxytetradecanoyl-CoA <=> 3-Oxotetradecanoyl-CoA. (S)-3-Hydroxytetradecanoyl-CoA + NAD+ <=> 3-Oxotetradecanoyl-CoA + NADH (R04739, EC 1.1.1.35). Catalysed by 3-hydroxyacyl-CoA dehydrogenase / enoyl-CoA hydratase / 3-hydroxybutyryl-CoA epimerase: fadJ; 3-hydroxyacyl-CoA dehydrogenase / enoyl-CoA hydratase / 3-hydroxybutyryl-CoA epimerase / enoyl-CoA isomerase: fadB.
(8) 3-Oxotetradecanoyl-CoA <=> Lauroyl-CoA + Acetyl-CoA. Lauroyl-CoA + Acetyl-CoA <=> CoA + 3-Oxotetradecanoyl-CoA (R03858, EC 2.3.1.16). Catalysed by acetyl-CoA acyltransferase: fadA1, fadA2.
(9) Lauroyl-CoA => 2-trans-Dodecenoyl-CoA. Lauroyl-CoA + FAD <=> 2-trans-Dodecenoyl-CoA + FADH2 (R03857, EC 1.3.99.-). Catalysed by acyl-CoA dehydrogenase: fadE.
(10) 2-trans-Dodecenoyl-CoA <=> (S)-3-Hydroxydodecanoyl-CoA. (S)-3-Hydroxydodecanoyl-CoA <=> 2-trans-Dodecenoyl-CoA + H2O (R04170, EC 4.2.1.17). Catalysed by 3-hydroxyacyl-CoA dehydrogenase / enoyl-CoA hydratase / 3-hydroxybutyryl-CoA epimerase: fadJ; 3-hydroxyacyl-CoA dehydrogenase / enoyl-CoA hydratase / 3-hydroxybutyryl-CoA epimerase / enoyl-CoA isomerase: fadB.
(11) (S)-3-Hydroxydodecanoyl-CoA <=> 3-Oxododecanoyl-CoA. (S)-3-Hydroxydodecanoyl-CoA + NAD+ <=> 3-Oxododecanoyl-CoA + NADH + H+ (R04741, EC 1.1.1.35). Catalysed by 3-hydroxyacyl-CoA dehydrogenase / enoyl-CoA hydratase / 3-hydroxybutyryl-CoA epimerase: fadJ; 3-hydroxyacyl-CoA dehydrogenase / enoyl-CoA hydratase / 3-hydroxybutyryl-CoA epimerase / enoyl-CoA isomerase: fadB.
(12) 3-Oxododecanoyl-CoA <=> Decanoyl-CoA + Acetyl-CoA. Decanoyl-CoA + Acetyl-CoA <=> CoA + 3-Oxododecanoyl-CoA (R04742, EC 2.3.1.16). Catalysed by acetyl-CoA acyltransferase: fadA1, fadA2.
(13) Decanoyl-CoA => trans-Dec-2-enoyl-CoA. Decanoyl-CoA + FAD <=> trans-Dec-2-enoyl-CoA + FADH2 (R04754, EC 1.3.99.-). Catalysed by acyl-CoA dehydrogenase: fadE.
(14) trans-Dec-2-enoyl-CoA <=> (S)-Hydroxydecanoyl-CoA. (S)-Hydroxydecanoyl-CoA <=> trans-Dec-2-enoyl-CoA + H2O (R04744, EC 4.2.1.17). Catalysed by 3-hydroxyacyl-CoA dehydrogenase / enoyl-CoA hydratase / 3-hydroxybutyryl-CoA epimerase: fadJ; 3-hydroxyacyl-CoA dehydrogenase / enoyl-CoA hydratase / 3-hydroxybutyryl-CoA epimerase / enoyl-CoA isomerase: fadB.
(15) (S)-Hydroxydecanoyl-CoA <=> 3-Oxodecanoyl-CoA. Reaction R04743. No gene is listed for this step.
(16) 3-Oxodecanoyl-CoA <=> Octanoyl-CoA + Acetyl-CoA. Octanoyl-CoA + Acetyl-CoA <=> CoA + 3-Oxodecanoyl-CoA (R03778, EC 2.3.1.16). Catalysed by acetyl-CoA acyltransferase: fadA1, fadA2.
(17) Octanoyl-CoA => trans-Oct-2-enoyl-CoA. Octanoyl-CoA + FAD <=> trans-Oct-2-enoyl-CoA + FADH2 (R03777, EC 1.3.99.-). Catalysed by acyl-CoA dehydrogenase: fadE.
(18) trans-Oct-2-enoyl-CoA <=> (S)-3-Hydroxyoctanoyl-CoA. (S)-3-Hydroxyoctanoyl-CoA <=> trans-Oct-2-enoyl-CoA + H2O (R04746, EC 4.2.1.17). Catalysed by 3-hydroxyacyl-CoA dehydrogenase / enoyl-CoA hydratase / 3-hydroxybutyryl-CoA epimerase: fadJ; 3-hydroxyacyl-CoA dehydrogenase / enoyl-CoA hydratase / 3-hydroxybutyryl-CoA epimerase / enoyl-CoA isomerase: fadB.
(19) (S)-3-Hydroxyoctanoyl-CoA <=> 3-Oxooctanoyl-CoA. (S)-3-Hydroxyoctanoyl-CoA + NAD+ <=> 3-Oxooctanoyl-CoA + NADH + H+ (R04745, EC 1.1.1.35). Catalysed by 3-hydroxyacyl-CoA dehydrogenase / enoyl-CoA hydratase / 3-hydroxybutyryl-CoA epimerase: fadJ; 3-hydroxyacyl-CoA dehydrogenase / enoyl-CoA hydratase / 3-hydroxybutyryl-CoA epimerase / enoyl-CoA isomerase: fadB.
(20) 3-Oxooctanoyl-CoA <=> Hexanoyl-CoA + Acetyl-CoA. Hexanoyl-CoA + Acetyl-CoA <=> CoA + 3-Oxooctanoyl-CoA (R04747, EC 2.3.1.16). Catalysed by acetyl-CoA acyltransferase: fadA1, fadA2.
(21) Hexanoyl-CoA => trans-Hex-2-enoyl-CoA. Hexanoyl-CoA + FAD <=> trans-Hex-2-enoyl-CoA + FADH2 (R04751, EC 1.3.99.-). Catalysed by acyl-CoA dehydrogenase: fadE.
(22) trans-Hex-2-enoyl-CoA <=> (S)-Hydroxyhexanoyl-CoA. (S)-Hydroxyhexanoyl-CoA <=> trans-Hex-2-enoyl-CoA + H2O (R04749, EC 4.2.1.17). Catalysed by 3-hydroxyacyl-CoA dehydrogenase / enoyl-CoA hydratase / 3-hydroxybutyryl-CoA epimerase: fadJ; 3-hydroxyacyl-CoA dehydrogenase / enoyl-CoA hydratase / 3-hydroxybutyryl-CoA epimerase / enoyl-CoA isomerase: fadB.
(23) (S)-Hydroxyhexanoyl-CoA <=> 3-Oxohexanoyl-CoA. (S)-Hydroxyhexanoyl-CoA + NAD+ <=> 3-Oxohexanoyl-CoA + NADH + H+ (R04748, EC 1.1.1.35). Catalysed by 3-hydroxyacyl-CoA dehydrogenase / enoyl-CoA hydratase / 3-hydroxybutyryl-CoA epimerase: fadJ; 3-hydroxyacyl-CoA dehydrogenase / enoyl-CoA hydratase / 3-hydroxybutyryl-CoA epimerase / enoyl-CoA isomerase: fadB.
(24) 3-Oxohexanoyl-CoA <=> Butanoyl-CoA + Acetyl-CoA. Acetyl-CoA + Butanoyl-CoA <=> CoA + 3-Oxohexanoyl-CoA (R01177, EC 2.3.1.16, 2.3.1.9). Catalysed by acetyl-CoA C-acetyltransferase: atoB (ES15_0718); acetyl-CoA acyltransferase: fadA1, fadA2.
(25) Butanoyl-CoA => Crotonoyl-CoA. Butanoyl-CoA + FAD <=> FADH2 + Crotonoyl-CoA (R01175, EC 1.3.99.-). Catalysed by acyl-CoA dehydrogenase: fadE.
(26) Crotonoyl-CoA <=> (S)-3-Hydroxybutanoyl-CoA. (S)-3-Hydroxybutanoyl-CoA <=> Crotonoyl-CoA + H2O (R03026, EC 4.2.1.17). Catalysed by 3-hydroxyacyl-CoA dehydrogenase / enoyl-CoA hydratase / 3-hydroxybutyryl-CoA epimerase: fadJ; 3-hydroxyacyl-CoA dehydrogenase / enoyl-CoA hydratase / 3-hydroxybutyryl-CoA epimerase / enoyl-CoA isomerase: fadB.
(27) (S)-3-Hydroxybutanoyl-CoA <=> Acetoacetyl-CoA. (S)-3-Hydroxybutanoyl-CoA + NAD+ <=> Acetoacetyl-CoA + NADH + H+ (R01975, EC 1.1.1.35). Catalysed by 3-hydroxyacyl-CoA dehydrogenase / enoyl-CoA hydratase / 3-hydroxybutyryl-CoA epimerase: fadJ; 3-hydroxyacyl-CoA dehydrogenase / enoyl-CoA hydratase / 3-hydroxybutyryl-CoA epimerase / enoyl-CoA isomerase: fadB.
(28) Acetoacetyl-CoA <=> Acetyl-CoA. 2 Acetyl-CoA <=> CoA + Acetoacetyl-CoA (R00238, EC 2.3.1.16, 2.3.1.9). Catalysed by acetyl-CoA C-acetyltransferase: atoB; acetyl-CoA acyltransferase: fadA1, fadA2.

## Further reactions
* Hexadecanoic acid <=> Palmitoyl-CoA. ATP + Hexadecanoic acid + CoA <=> AMP + Palmitoyl-CoA + Diphosphate (R01280, EC 6.2.1.3). Catalysed by long-chain-fatty-acid---CoA ligase: fadD (ES15_1657).
* (S)-3-Hydroxybutanoyl-CoA <=> (R)-3-Hydroxybutanoyl-CoA (R03276, EC 5.1.2.3). Catalysed by 3-hydroxyacyl-CoA dehydrogenase / enoyl-CoA hydratase / 3-hydroxybutyryl-CoA epimerase: fadJ; 3-hydroxyacyl-CoA dehydrogenase / enoyl-CoA hydratase / 3-hydroxybutyryl-CoA epimerase / enoyl-CoA isomerase: fadB.
* Acyl-carrier protein + Long-chain fatty acid <=> Long-chain acyl-[acyl-carrier protein]. ATP + Long-chain fatty acid + Acyl-carrier protein <=> AMP + Diphosphate + Long-chain acyl-[acyl-carrier protein] (R01406, EC 6.2.1.20). Catalysed by acyl-[acyl-carrier-protein]-phospholipid O-acyltransferase / long-chain-fatty-acid--[acyl-carrier-protein] ligase: ES15_0739.
* cis,cis-3,6-Dodecadienoyl-CoA <=> trans,cis-Lauro-2,6-dienoyl-CoA (R04756, EC 5.3.3.8). Catalysed by 3-hydroxyacyl-CoA dehydrogenase / enoyl-CoA hydratase / 3-hydroxybutyryl-CoA epimerase / enoyl-CoA isomerase: fadB.
* Primary alcohol <=> Aldehyde. Primary alcohol + NAD+ <=> Aldehyde + NADH + H+ (R00623, EC 1.1.1.1). Catalysed by S-(hydroxymethyl)glutathione dehydrogenase / alcohol dehydrogenase: frmA (ES15_1892); acetaldehyde dehydrogenase / alcohol dehydrogenase: adhE (ES15_1765); alcohol dehydrogenase, propanol-preferring: adhP (ES15_1866); alcohol dehydrogenase: yiaY (ES15_3786).

## Modules complete in this genome
* beta-Oxidation, acyl-CoA synthesis (M00086)
* beta-Oxidation (M00087)
